Fatty acid beta-oxidation in Psychrobacter cryohalolentis K5

Class: Lipid metabolism. Proteins placed by automatic annotation (unreviewed entries).

Member: long-chain-acyl-CoA dehydrogenase (EC 1.3.8.8); medium-chain acyl-CoA dehydrogenase (EC 1.3.8.7). Genes: Pcryo_2120 (Q1Q8V6)
  a long-chain 2,3-saturated fatty acyl-CoA + oxidized [electron-transfer flavoprotein] + H(+) = a long-chain (2E)-enoyl-CoA + reduced [electron-transfer flavoprotein] [RHEA:17721]
  a medium-chain 2,3-saturated fatty acyl-CoA + oxidized [electron-transfer flavoprotein] + H(+) = a medium-chain (2E)-enoyl-CoA + reduced [electron-transfer flavoprotein] [RHEA:14477]
Member: 3-hydroxyacyl-CoA dehydrogenase (EC 1.1.1.35). Genes: Pcryo_1539 (Q1QAI5)
  a (3S)-3-hydroxyacyl-CoA + NAD(+) = a 3-oxoacyl-CoA + NADH + H(+) [RHEA:22432]
